One subsystem of AGORA2 Olsenella uli DSM 7084, a genome-scale metabolic model of Olsenella uli DSM 7084, version 2.01: 5 reactions and 12 genes.
Reactions are grouped by the subsystem they have in other AGORA2 strains.

1. 3, 4-Dihydroxyphenylethyleneglycol:NAD+ Oxidoreductase, EC 1.1.1.1
   3,4-Dihydroxymandelaldehyde + H+ + NADH ⇌ 3,4-Dihydroxyphenylethyleneglycol + NAD+  (cytoplasm)
   Genes: g.2670.peg.443 or g.2670.peg.1429 or g.2670.peg.1367 or g.2670.peg.1333 or g.2670.peg.677

2. 4-hydroxyphenylacetate decarboxylase, EC 4.1.1.83
   4-hydroxyphenylacetate → CO2 + p-Cresol  (cytoplasm)
   Genes: hpdB

3. Arogenate dehydrogenase (NAD+), EC 1.3.1.43
   L-Arogenate + NAD+ ⇌ CO2 + NADH + L-tyrosine  (cytoplasm)
   Genes: 633147.4.859_22.peg

4. Arogenate dehydrogenase (NADP+), EC 1.3.1.78
   L-Arogenate + NADP+ ⇌ CO2 + NADPH + L-tyrosine  (cytoplasm)
   Genes: g.2670.peg.1263

5. Tyrosine Transaminase, EC 2.6.1.1, 2.6.1.5, 2.6.1.57, 2.6.1.9
   2-Oxoglutarate + L-tyrosine ⇌ 3-(4-hydroxyphenyl)pyruvate + L-glutamate  (cytoplasm)
   Genes: 633147.4.1205_21.peg or 633147.4.1310_20.peg or 633147.4.848_21.peg or 633147.4.94_16_21.peg or 633147.4.94_16_21.peg

Subsystem: Tyrosine metabolism